Upstream protein: A0A0G2K8F1
Organism: Rattus norvegicus (translated from human by orthology)
Modification: phosphorylation
Evidence: text mining, prediction, high-throughput screens or automatic expansion of pathway diagrams; not curated as such by hand; the effect may be indirect

Proteins and sites reported downstream:
Gria1: Ser849 [REACH; PMID 14687884]